Organism: Eucalyptus grandis
Source: MapMan bin assignment (MapMan 3, Phytozome 201)

Genes assigned to this bin (1):
- itaconate

MapMan bin: TCA / org transformation > Various
Identifier: 8.2.1005
Parent bin: TCA / org transformation > other organic acid transformations
